Organism: Cordyceps javanica. Proteins placed by automatic annotation (unreviewed entries).

Other members. Genes: IF1G_07524 (A0A545UWF3), IF1G_05342 (A0A545V1F9)

Pathway: creatine biosynthesis (amine and polyamine biosynthesis) in Cordyceps javanica.
